L-isoleucine biosynthesis in Brenneria alni

Class: Amino-acid biosynthesis. Proteins placed by automatic annotation (unreviewed entries).

Sub-pathway: 2-oxobutanoate from L-threonine
Step 1 of 1: threonine ammonia-lyase (EC 4.3.1.19). Genes: ilvA (BIY29_13575, A0A421DLT4)
  L-threonine = 2-oxobutanoate + NH4(+) [RHEA:22108]

Sub-pathway: L-isoleucine from 2-oxobutanoate
Step 1 of 4: acetolactate synthase (EC 2.2.1.6). Genes: BIY29_13595 (A0A421DLY2), BIY29_00335 (A0A421DTR5), BIY29_00340 (A0A421DTS3), BIY29_00435 (A0A421DTX2)
  2 pyruvate + H(+) = (2S)-2-acetolactate + CO2 [RHEA:25249]
Step 2 of 4: ketol-acid reductoisomerase (NADP(+)) (EC 1.1.1.86); ketol-acid reductoisomerase [NAD(P)(+)] (EC 1.1.1.383). Genes: ilvC (BIY29_13560, A0A421DM25)
  (2R)-2,3-dihydroxy-3-methylbutanoate + NADP(+) = (2S)-2-acetolactate + NADPH + H(+) [RHEA:22068]
  (2R,3R)-2,3-dihydroxy-3-methylpentanoate + NADP(+) = (S)-2-ethyl-2-hydroxy-3-oxobutanoate + NADPH + H(+) [RHEA:13493]
Step 3 of 4: dihydroxy-acid dehydratase (EC 4.2.1.9). Genes: ilvD (BIY29_13580, A0A421DLU9)
  (2R)-2,3-dihydroxy-3-methylbutanoate = 3-methyl-2-oxobutanoate + H2O [RHEA:24809]
  (2R,3R)-2,3-dihydroxy-3-methylpentanoate = (S)-3-methyl-2-oxopentanoate + H2O [RHEA:27694]
Step 4 of 4: branched-chain-amino-acid transaminase (EC 2.6.1.42). Genes: ilvE (BIY29_13585, A0A421DLR7)
  L-isoleucine + 2-oxoglutarate = (S)-3-methyl-2-oxopentanoate + L-glutamate [RHEA:24801]
  L-leucine + 2-oxoglutarate = 4-methyl-2-oxopentanoate + L-glutamate [RHEA:18321]
  L-valine + 2-oxoglutarate = 3-methyl-2-oxobutanoate + L-glutamate [RHEA:24813]
